Organism: Tripterygium wilfordii
Source: MapMan bin assignment (PLAZA 5.0)

Genes assigned to this bin (4):
TWI15G0544 TWI38G1488 TWI63G0714 TWI75G1148

MapMan bin: Multi-process regulation > phosphatidylinositol and inositol phosphate system > degradation > 5-phosphatase activities > type-II inositol-polyphosphate 5-phosphatase
Identifier: 27.5.2.4.2
Parent bin: Multi-process regulation > phosphatidylinositol and inositol phosphate system > degradation > 5-phosphatase activities
